Path2Models BMID000000142524: Valine, leucine and isoleucine biosynthesis
Organism: Erwinia pyrifoliae (strain DSM 12163 / CIP 106111 / Ep16/96)
24 reactions and 16 genes.
The model assigns no subsystems; reactions are grouped by the KEGG pathway of their KEGG reaction, so a group may be only a fragment of its pathway. Arrows are two-way because the pipeline did not curate directions.

reaction | equation | compartment | EC | gene rule | PMID
MNXR15483_i: R03898 | H2O + citraconate(2-) <-> D-erythro-3-methylmalate(2-) | intracellular | 4.2.1.35 | EPYR_00768 or EPYR_00769 | -
MNXR14719_i: (2R,3S)-3-methylmalate:NAD+ oxidoreductase | NADH(2-) + CO(2) + 2-oxobutanoate <-> D-erythro-3-methylmalate(2-) + NAD(+) | intracellular | 1.1.1.85, 1.1.1.n5 | EPYR_00770 | -
MNXR3132_i: 3-Isopropylmalate:NAD+ oxidoreductase | H(+) + NADH(2-) + (2S)-2-isopropyl-3-oxosuccinate(2-) <-> NAD(+) + (2R,3S)-3-isopropylmalate(2-) | intracellular | 1.1.1.85 | EPYR_00770 | -
MNXR3133_i: 3-Isopropylmalate hydro-lyase | (2R,3S)-3-isopropylmalate(2-) <-> 2-isopropylmaleate(2-) + H2O | intracellular | 4.2.1.33 | EPYR_00768 or EPYR_00769 | -
MNXR3134_i: 2-Isopropylmalate hydro-lyase | (2S)-2-isopropylmalate(2-) <-> 2-isopropylmaleate(2-) + H2O | intracellular | 4.2.1.33 | EPYR_00768 or EPYR_00769 | -
MNXR5732_i: L-leucine:NAD+ oxidoreductase (deaminating) | H(+) + NADH(2-) + NH4(+) + 4-methyl-2-oxopentanoate <-> L-leucine zwitterion + H2O + NAD(+) | intracellular | 1.4.1.9 | EPYR_00181 or EPYR_01532 | -
MNXR31792_i: L-Leucine:2-oxoglutarate aminotransferase | 4-methyl-2-oxopentanoate + L-glutamate <-> L-leucine zwitterion + 2-oxoglutarate | intracellular | 2.6.1.42, 2.6.1.6, 2.6.1.67 | EPYR_00181 or EPYR_01532 | -
MNXR32586_i: L-Valine:2-oxoglutarate aminotransferase | 3-methyl-2-oxobutanoate + L-glutamate <-> L-valine zwitterion + 2-oxoglutarate | intracellular | 2.6.1.42, 2.6.1.6 | EPYR_00181 or EPYR_01532 or EPYR_01341 or EPYR_03945 | -
MNXR31743_i: L-Isoleucine:2-oxoglutarate aminotransferase | 2-oxoglutarate + L-isoleucine zwitterion <-> (S)-3-methyl-2-oxovalerate + L-glutamate | intracellular | 2.6.1.42, 2.6.1.67 | EPYR_00181 or EPYR_01532 | -
MNXR1536_i: (R)-2,3-Dihydroxy-3-methylpentanoate hydro-lyase | H2O + (S)-3-methyl-2-oxovalerate <-> (2R,3R)-2,3-dihydroxy-3-methylpentanoate | intracellular | 4.2.1.9 | EPYR_00182 | -
MNXR15892_i: (R)-2,3-Dihydroxy-3-methylpentanoate:NADP+ oxidoreductase (isomerizing) | H(+) + (R)-3-hydroxy-3-methyl-2-oxopentanoate + NADPH <-> (2R,3R)-2,3-dihydroxy-3-methylpentanoate + NADP(+) | intracellular | 1.1.1.86 | EPYR_00185 | -
MNXR15675_i: (R)-2,3-Dihydroxy-3-methylbutanoate:NADP+ oxidoreductase (isomerizing) | H(+) + 3-hydroxy-3-methyl-2-oxobutanoate + NADPH <-> NADP(+) + 2,3-dihydroxy-3-methylbutanoate | intracellular | 1.1.1.86 | EPYR_00185 | -
MNXR1535_i: 2,3-Dihydroxy-3-methylbutanoate hydro-lyase | 2,3-dihydroxy-3-methylbutanoate <-> H2O + 3-methyl-2-oxobutanoate | intracellular | 4.2.1.9 | EPYR_00182 | -
MNXR3135_i: acetyl-CoA:3-methyl-2-oxobutanoate C-acetyltransferase (thioester-hydrolysing, carboxymethyl-forming) | H2O + acetyl-CoA(4-) + 3-methyl-2-oxobutanoate <-> H(+) + CoA + (2S)-2-isopropylmalate(2-) | intracellular | 2.3.3.13, 4.1.3.12 | EPYR_00771 | -
MNXR5342_i: L-Valine:pyruvate aminotransferase | 3-methyl-2-oxobutanoate + L-alanine zwitterion <-> L-valine zwitterion + pyruvate | intracellular | 2.6.1.66 | EPYR_01341 or EPYR_03945 or EPYR_00181 or EPYR_01532 | -
MNXR385_i: pyruvate:2-oxobutanoate acetaldehydetransferase (decarboxylating) | H(+) + 2-oxobutanoate + pyruvate <-> (S)-2-hydroxy-2-ethyl-3-oxobutanoate + CO(2) | intracellular | 2.2.1.6, 4.1.3.18 | EPYR_00012 or EPYR_00179 or EPYR_00180 or EPYR_00773 or EPYR_00774 | -
MNXR15893_i: (S)-2-Aceto-2-hydroxybutanoate:NADP+ oxidoreductase (isomerizing) | (S)-2-hydroxy-2-ethyl-3-oxobutanoate <-> (R)-3-hydroxy-3-methyl-2-oxopentanoate | intracellular | 1.1.1.86, 5.4.99.3 | EPYR_00185 | -
MNXR392_i: pyruvate:pyruvate acetaldehydetransferase (decarboxylating) | H(+) + 2 pyruvate <-> CO(2) + 2-acetyllactate | intracellular | 2.2.1.6, 4.1.3.18 | EPYR_00012 or EPYR_00179 or EPYR_00180 or EPYR_00773 or EPYR_00774 | -
MNXR6714_i: 2-Acetolactate methylmutase | 3-hydroxy-3-methyl-2-oxobutanoate <-> 2-acetyllactate | intracellular | 1.1.1.86, 5.4.99.3 | EPYR_00185 | -
MNXR3962_i: R01652 | H(+) + (2S)-2-isopropyl-3-oxosuccinate(2-) <-> CO(2) + 4-methyl-2-oxopentanoate | intracellular | 1.1.1.85 | EPYR_00770 | -
MNXR14818_i: L-Valine:NAD+ oxidoreductase(deaminating) | H(+) + NADH(2-) + NH4(+) + 3-methyl-2-oxobutanoate <-> L-valine zwitterion + H2O + NAD(+) | intracellular | 1.4.1.23, 1.4.1.9 | EPYR_00181 or EPYR_01341 or EPYR_01532 or EPYR_03945 | -
MNXR14982_i: L-Isoleucine:NAD+ oxidoreductase(deaminating) | H2O + L-isoleucine zwitterion + NAD(+) <-> H(+) + NADH(2-) + NH4(+) + (S)-3-methyl-2-oxovalerate | intracellular | 1.4.1.9 | EPYR_00181 or EPYR_01532 | -
MNXR5058_i: L-threonine ammonia-lyase (2-oxobutanoate-forming) | NH4(+) + 2-oxobutanoate <-> L-threonine zwitterion | intracellular | 4.3.1.19 | EPYR_00183 | -
MNXR7636_i: (R)-2-Methylmalate hydro-lyase | H2O + citraconate(2-) <-> D-citramalate(2-) | intracellular | 4.2.1.35 | EPYR_00768 or EPYR_00769 | -

Genes: EPYR_00183, EPYR_00181, EPYR_01532, EPYR_01341, EPYR_03945, EPYR_00768, EPYR_00769, EPYR_00770, EPYR_00185, EPYR_00771, EPYR_00182, EPYR_00012, EPYR_00179, EPYR_00180, EPYR_00773, EPYR_00774